Arsenic uptake and detoxification

Organism: Oryza glumaepatula
Source: Plant Reactome R-OGU-9618218; GO: arsenate ion transmembrane transport (GO:1901684)

Inferred computationally, by protein orthology, from the curated rice pathway; names of forms and residue numbers follow that pathway's proteins.

Part of: Response to heavy metals

Steps (the source gives no order; links and order are inferred where one step's product is used by another):

Step 1. Arsenate import by PT8
Equation: arsenate [extracellular region] → arsenate [cytosol]
Catalysed by: OGLUM10G11360 [plasma membrane], arsenate ion transmembrane transporter activity
Where:
  arsenate = arsenic acid
Leads to: step 3

Step 2. Arsenate import by PT4
Equation: arsenate [extracellular region] → arsenate [cytosol]
Catalysed by: OGLUM04G02740 [plasma membrane], arsenate ion transmembrane transporter activity
Leads to: step 3

Step 3. Conversion of As(V) to As(III)
Equation: arsenate + GSH → GSSG + arsenite(3-)
Compartment: cytosol
Catalysed by: As(V) reductase, arsenate reductase (glutaredoxin) activity (EC 1.20.4.1)
Where:
  GSH = glutathionate(1-)
  GSSG = glutathione disulfide(2-)
  As(V) reductase = any of OGLUM02G00220, OGLUM04G04420, OGLUM02G04270
Leads to: step 4

Step 4. Arsenite export Lsi2
Equation: arsenite(3-) [cytosol] → arsenite(3-) [extracellular region]
Catalysed by: OGLUM03G00430 [plasma membrane], arsenite transmembrane transporter activity
Leads to: step 5, step 6

Step 5. Arsenite import by aquaporins
Equation: arsenite(3-) [extracellular region] → arsenite(3-) [cytosol]
Catalysed by: Aquaporins [plasma membrane], arsenite transmembrane transporter activity
Where:
  Aquaporins = any of OGLUM02G09920, OGLUM06G08700, OGLUM10G15440, OGLUM06G07990, OGLUM04G04240, OGLUM09G18670
Leads to: step 4

Step 6. Arsenite import by NRAMP1
Equation: arsenite(3-) [extracellular region] → arsenite(3-) [cytosol]
Catalysed by: OGLUM01G41820 [plasma membrane], arsenite transmembrane transporter activity
Leads to: step 4

Step 7. DMAA import
Equation: DMAA [extracellular region] → DMAA [cytosol]
Catalysed by: OGLUM02G32980 [plasma membrane], obsolete inorganic molecular entity transmembrane transporter activity
Where:
  DMAA = dimethylarsinic acid

Step 8. MMAA import
Equation: MMAA [extracellular region] → MMAA [cytosol]
Where:
  MMAA = methylarsonic acid

Step 9. Sequesteration of As(III)
Equation: As(III)-PC [cytosol] → As(III)-PC [plant-type vacuole]
Catalysed by: OGLUM04G25550 [plant-type vacuole membrane], ATPase-coupled arsenite transmembrane transporter activity (EC 7.3.2.7)
Where:
  As(III)-PC = complex of GSH, arsenite(3-)

Participating genes (15): OGLUM01G41820, OGLUM02G00220, OGLUM02G04270, OGLUM02G09920, OGLUM02G32980, OGLUM03G00430, OGLUM04G02740, OGLUM04G04240, OGLUM04G04420, OGLUM04G25550, OGLUM06G07990, OGLUM06G08700, OGLUM09G18670, OGLUM10G11360, OGLUM10G15440